3-deoxy-D-manno-octulosonate biosynthesis in Azorhizobium caulinodans ORS 571

Class: Carbohydrate biosynthesis. Proteins placed by automatic annotation (unreviewed entries).

Sub-pathway: 3-deoxy-D-manno-octulosonate from D-ribulose 5-phosphate
Step 2 of 3: 3-deoxy-8-phosphooctulonate synthase (EC 2.5.1.55). Genes: kdsA (AZC_3064, A8IBG0)
  D-arabinose 5-phosphate + phosphoenolpyruvate + H2O = 3-deoxy-alpha-D-manno-2-octulosonate-8-phosphate + phosphate [RHEA:14053]
